Organism: Homo sapiens

Predicted complexes listed under this subunit:
1. [this subunit], PYHIN1, PADI3 [hu.MAP]

Subunit: PLCD1